A KEGG organism pathway
Organism: Brucella intermedia (Prokaryotes > Bacteria > Alphaproteobacteria > Brucella)
Projected from a reference pathway through KEGG orthologs, so not all of it need apply to this organism.

[Genes]
  dnaQ (IAR37_02015): DNA polymerase III subunit epsilon [K02342; EC 2.7.7.7]
  IAR37_04055: DNA polymerase III subunit epsilon [K02342; EC 2.7.7.7]
  IAR37_12915: 3'-5' exonuclease [K02342; EC 2.7.7.7]
  dnaE (IAR37_07525): DNA polymerase III subunit alpha [K02337; EC 2.7.7.7]
  IAR37_02795: DNA polymerase III subunit gamma/tau [K02343; EC 2.7.7.7]
  IAR37_09425: DNA polymerase III subunit delta' [K02341; EC 2.7.7.7]
  IAR37_01940: DNA polymerase III subunit delta [K02340; EC 2.7.7.7]
  IAR37_06565: DNA polymerase III subunit chi [K02339; EC 2.7.7.7]
  IAR37_02705: DNA polymerase III subunit beta [K02338; EC 2.7.7.7]
  dnaN (IAR37_04015): DNA polymerase III subunit beta [K02338; EC 2.7.7.7]
  dnaN (IAR37_16350): DNA polymerase III subunit beta [K02338; EC 2.7.7.7]
  IAR37_05505: replicative DNA helicase [K02314; EC 5.6.2.3]
  IAR37_11255: DNA primase [K02316; EC 2.7.7.101]
  ssb (IAR37_04000): single-stranded DNA-binding protein [K03111]
  ssb (IAR37_08810): single-stranded DNA-binding protein [K03111]
  rnhA (IAR37_05640): ribonuclease HI [K03469; EC 3.1.26.4]
  IAR37_05215: ribonuclease HII [K03470; EC 3.1.26.4]
  polA (IAR37_03375): DNA polymerase I [K02335; EC 2.7.7.7]
  ligA (IAR37_10940): NAD-dependent DNA ligase LigA [K01972; EC 6.5.1.2]

Name of this pathway: DNA replication - Brucella intermedia
KEGG pathway oin03030
Class: Genetic Information Processing > Replication and repair
